Pentose phosphate pathway - Corynebacterium humireducens
KEGG pathway chm00030
Organism: Corynebacterium humireducens (Prokaryotes > Bacteria > Actinomycetota > Corynebacterium)
The steps and any description are KEGG's general ones. This genome's genes are matched to them by orthology.
Class: Metabolism > Carbohydrate metabolism

[Pentose phosphate pathway (Pentose phosphate cycle) (module M00004, complete in this genome)]
1. beta-D-Glucose 6-phosphate => D-Glucono-1,5-lactone 6-phosphate. beta-D-Glucose 6-phosphate + NADP+ <=> D-Glucono-1,5-lactone 6-phosphate + NADPH + H+ (R02736, EC 1.1.1.363, 1.1.1.49). Catalysed by glucose-6-phosphate 1-dehydrogenase: B842_06995. Alternatively: beta-D-Glucose 6-phosphate + NAD+ <=> D-Glucono-1,5-lactone 6-phosphate + NADH + H+ (R10907, EC 1.1.1.363). Catalysed by glucose-6-phosphate 1-dehydrogenase: B842_06995.
2. D-Glucono-1,5-lactone 6-phosphate => 6-Phospho-D-gluconate. D-Glucono-1,5-lactone 6-phosphate + H2O <=> 6-Phospho-D-gluconate (R02035, EC 3.1.1.31). Catalysed by 6-phosphogluconolactonase: B842_07005.
3. 6-Phospho-D-gluconate => D-Ribulose 5-phosphate. 6-Phospho-D-gluconate + NADP+ <=> D-Ribulose 5-phosphate + CO2 + NADPH + H+ (R01528, EC 1.1.1.44). Catalysed by 6-phosphogluconate dehydrogenase: B842_06525. Alternatively: 6-Phospho-D-gluconate + NAD+ <=> D-Ribulose 5-phosphate + CO2 + NADH + H+ (R10221, EC 1.1.1.343). Catalysed by 6-phosphogluconate dehydrogenase: B842_06525.
4. D-Ribulose 5-phosphate <=> D-Xylulose 5-phosphate (R01529, EC 5.1.3.1). Catalysed by ribulose-phosphate 3-epimerase: B842_07085.
5. From the product of step 3: D-Ribulose 5-phosphate <=> D-Ribose 5-phosphate. D-Ribose 5-phosphate <=> D-Ribulose 5-phosphate (R01056, EC 5.3.1.6). Catalysed by ribose 5-phosphate isomerase B: B842_10275.
6. D-Ribose 5-phosphate + D-Xylulose 5-phosphate <=> Sedoheptulose 7-phosphate + D-Glyceraldehyde 3-phosphate. Sedoheptulose 7-phosphate + D-Glyceraldehyde 3-phosphate <=> D-Ribose 5-phosphate + D-Xylulose 5-phosphate (R01641, EC 2.2.1.1). Catalysed by transketolase: B842_06985.
7. Sedoheptulose 7-phosphate + D-Glyceraldehyde 3-phosphate <=> D-Erythrose 4-phosphate + D-Fructose 6-phosphate (R08575, EC 2.2.1.2). Catalysed by transaldolase: B842_06990.
8. D-Erythrose 4-phosphate + D-Xylulose 5-phosphate <=> D-Fructose 6-phosphate + D-Glyceraldehyde 3-phosphate. D-Fructose 6-phosphate + D-Glyceraldehyde 3-phosphate <=> D-Erythrose 4-phosphate + D-Xylulose 5-phosphate (R01067, EC 2.2.1.1). Catalysed by transketolase: B842_06985.
9. D-Fructose 6-phosphate <=> alpha-D-Glucose 6-phosphate. alpha-D-Glucose 6-phosphate <=> D-Fructose 6-phosphate (R13199, EC 5.3.1.9). Catalysed by glucose-6-phosphate isomerase: pgi (B842_03610).
10. alpha-D-Glucose 6-phosphate <=> beta-D-Glucose 6-phosphate (R02739, EC 5.3.1.9). Catalysed by glucose-6-phosphate isomerase: pgi.

[Formaldehyde assimilation, ribulose monophosphate pathway (module M00345, partly present)]
1. D-Ribulose 5-phosphate + Formaldehyde <=> D-arabino-Hex-3-ulose 6-phosphate. Reaction R05338. No gene is listed for this step.
2. D-arabino-Hex-3-ulose 6-phosphate <=> D-Fructose 6-phosphate. Reaction R05339. No gene is listed for this step.
3. D-Fructose 6-phosphate => D-Fructose 1,6-bisphosphate. ATP + D-Fructose 6-phosphate <=> ADP + D-Fructose 1,6-bisphosphate (R00756, EC 2.7.1.11). Catalysed by ATP-dependent phosphofructokinase / diphosphate-dependent phosphofructokinase: B842_05650.
4. D-Fructose 1,6-bisphosphate <=> D-Glyceraldehyde 3-phosphate. D-Fructose 1,6-bisphosphate <=> Glycerone phosphate + D-Glyceraldehyde 3-phosphate (R01068, EC 4.1.2.13). Catalysed by fructose-bisphosphate aldolase, class II: B842_11555.

[Further reactions]
D-Ribose 5-phosphate <=> 5-Phospho-alpha-D-ribose 1-diphosphate. ATP + D-Ribose 5-phosphate <=> AMP + 5-Phospho-alpha-D-ribose 1-diphosphate (R01049, EC 2.7.6.1). Catalysed by ribose-phosphate pyrophosphokinase: B842_04210.
D-Fructose 6-phosphate <=> D-Fructose 1,6-bisphosphate. Diphosphate + D-Fructose 6-phosphate <=> Orthophosphate + D-Fructose 1,6-bisphosphate (R00764, EC 2.7.1.90). Catalysed by ATP-dependent phosphofructokinase / diphosphate-dependent phosphofructokinase: B842_05650.
D-Fructose 1,6-bisphosphate => D-Fructose 6-phosphate. D-Fructose 1,6-bisphosphate + H2O <=> D-Fructose 6-phosphate + Orthophosphate (R00762, EC 3.1.3.11). Catalysed by fructose-1,6-bisphosphatase II: glpX (B842_04500).
alpha-D-Glucose 6-phosphate <=> beta-D-Fructose 6-phosphate (R02740, EC 5.3.1.9). Catalysed by glucose-6-phosphate isomerase: pgi.
D-Ribose <=> D-Ribose 5-phosphate. ATP + D-Ribose <=> ADP + D-Ribose 5-phosphate (R01051, EC 2.7.1.15). Catalysed by ribokinase: B842_09705.
alpha-D-Ribose 1-phosphate <=> D-Ribose 5-phosphate (R01057, EC 5.4.2.2). Catalysed by phosphoglucomutase: B842_10655.
2-Deoxy-D-ribose 5-phosphate <=> D-Glyceraldehyde 3-phosphate. 2-Deoxy-D-ribose 5-phosphate <=> D-Glyceraldehyde 3-phosphate + Acetaldehyde (R01066, EC 4.1.2.4). Catalysed by deoxyribose-phosphate aldolase: B842_01310, B842_08340.
Deoxyribose <=> 2-Deoxy-D-ribose 5-phosphate. 2-Deoxy-D-ribose 5-phosphate + ADP <=> Deoxyribose + ATP (R02750, EC 2.7.1.15). Catalysed by ribokinase: B842_09705.

[Modules complete in this genome]
Pentose phosphate pathway (Pentose phosphate cycle) (M00004)
PRPP biosynthesis, ribose-5P => PRPP (M00005)
Pentose phosphate pathway, oxidative phase, glucose-6P => ribulose-5P (M00006)
Pentose phosphate pathway, non-oxidative phase, fructose-6P => ribose-5P (M00007)
